Organism: Streptococcus ictaluri 707-05. Proteins placed by automatic annotation (unreviewed entries).

Sub-pathway: L-serine from 3-phospho-D-glycerate
Step 2 of 3: phosphoserine transaminase (EC 2.6.1.52). Genes: serC (STRIC_2251, G5K1J3)
  O-phospho-L-serine + 2-oxoglutarate = 3-phosphooxypyruvate + L-glutamate [RHEA:14329]
  4-(phosphooxy)-L-threonine + 2-oxoglutarate = (R)-3-hydroxy-2-oxo-4-phosphooxybutanoate + L-glutamate [RHEA:16573]
Step 3 of 3: phosphoserine phosphatase (EC 3.1.3.3). Genes: serB (STRIC_1543, G5K419)
  O-phospho-D-serine + H2O = D-serine + phosphate [RHEA:24873]
  O-phospho-L-serine + H2O = L-serine + phosphate [RHEA:21208]

Pathway: L-serine biosynthesis (amino-acid biosynthesis) in Streptococcus ictaluri 707-05.
